Styrene degradation - Ochrobactrum quorumnocens
KEGG pathway och00643
Organism: Ochrobactrum quorumnocens (Prokaryotes > Bacteria > Alphaproteobacteria > Ochrobactrum)
Derived from the reference map by orthology, which does not show that the pathway is active here.
Class: Metabolism > Xenobiotics biodegradation and metabolism

[Reactions]
  4-Maleylacetoacetate <=> 4-Fumarylacetoacetate (R03181, EC 5.2.1.2). Catalysed by maleylacetoacetate isomerase: maiA (CES85_5236).
  Lactoyl-CoA => (S)-Lactate. Lactoyl-CoA + Acetate <=> (S)-Lactate + Acetyl-CoA (R05508, EC 2.8.3.1). Catalysed by propionate CoA-transferase: CES85_2561.
  Acrylamide => Acrylic acid. Acrylic acid + Ammonia <=> Acrylamide + H2O (R05551, EC 3.5.1.4). Catalysed by amidase: CES85_5544, amdA (CES85_3267), CES85_5803, CES85_3506, CES85_5045, CES85_4518.
  3-Vinylcatechol => 2-Hydroxy-6-oxoocta-2,4,7-trienoate. 3-Vinylcatechol + Oxygen <=> 2-Hydroxy-6-oxoocta-2,4,7-trienoate (R05404, EC 1.13.11.2). Catalysed by catechol 2,3-dioxygenase: CES85_0910.
  2-Phenylacetamide => Phenylacetic acid. 2-Phenylacetamide + H2O <=> Phenylacetic acid + Ammonia (R02540, EC 3.5.1.4). Catalysed by amidase: CES85_5544, amdA, CES85_5803, CES85_3506, CES85_5045, CES85_4518.
  Phenylacetonitrile => Phenylacetic acid. Phenylacetonitrile + 2 H2O <=> Phenylacetic acid + Ammonia (R07855, EC 3.5.5.1). Catalysed by nitrilase: CES85_3265.
